NAD(+) biosynthesis in Kiritimatiella glycovorans

Class: Cofactor biosynthesis. Proteins placed by automatic annotation (unreviewed entries).

Sub-pathway: iminoaspartate from L-aspartate (oxidase route)
Step 1 of 1: L-aspartate oxidase (EC 1.4.3.16). Genes: nadB (L21SP4_00600, A0A0G3EGF8)
  L-aspartate + O2 = iminosuccinate + H2O2 [RHEA:25876]

Sub-pathway: nicotinate D-ribonucleotide from nicotinate
Step 1 of 1: nicotinate phosphoribosyltransferase (EC 6.3.4.21). Genes: pncB2 (L21SP4_01863, A0A0G3EJY0)
  5-phospho-alpha-D-ribose 1-diphosphate + nicotinate + ATP + H2O = nicotinate beta-D-ribonucleotide + ADP + phosphate + diphosphate [RHEA:36163]

Sub-pathway: quinolinate from iminoaspartate
Step 1 of 1: quinolinate synthase (EC 2.5.1.72). Genes: nadA (L21SP4_00036, A0A0G3EEZ5)
  iminosuccinate + dihydroxyacetone phosphate = quinolinate + phosphate + 2 H2O + H(+) [RHEA:25888]

Sub-pathway: nicotinate D-ribonucleotide from quinolinate
Step 1 of 1: nicotinate-nucleotide diphosphorylase (carboxylating) (EC 2.4.2.19). Genes: nadC (L21SP4_01461, A0A0G3EH10)
  nicotinate beta-D-ribonucleotide + CO2 + diphosphate = quinolinate + 5-phospho-alpha-D-ribose 1-diphosphate + 2 H(+) [RHEA:12733]

Sub-pathway: deamido-NAD(+) from nicotinate D-ribonucleotide
Step 1 of 1: nicotinate-nucleotide adenylyltransferase (EC 2.7.7.18). Genes: nadD (L21SP4_01936, A0A0G3EFE2)
  nicotinate beta-D-ribonucleotide + ATP + H(+) = deamido-NAD(+) + diphosphate [RHEA:22860]

Sub-pathway: NAD(+) from deamido-NAD(+) (L-Gln route)
Step 1 of 1: NAD(+) synthase (glutamine-hydrolyzing) (EC 6.3.5.1). Genes: nadE_2 (L21SP4_01771, A0A0G3ELJ0)
  deamido-NAD(+) + L-glutamine + ATP + H2O = L-glutamate + AMP + diphosphate + NAD(+) + H(+) [RHEA:24384]

Sub-pathway: NAD(+) from deamido-NAD(+) (ammonia route)
Step 1 of 1: NAD(+) synthase (EC 6.3.1.5). Genes: nadE_1 (L21SP4_00512, A0A0G3EBB8)
  deamido-NAD(+) + NH4(+) + ATP = AMP + diphosphate + NAD(+) + H(+) [RHEA:21188]
